Pathway: Glycosaminoglycan biosynthesis - chondroitin sulfate / dermatan sulfate - Mirounga leonina (Southern elephant seal)
KEGG pathway mlx00532
Organism: Mirounga leonina (Southern elephant seal) (Eukaryotes > Animals > Mammals > Carnivora)
Genes are placed on KEGG's reference pathway by orthology. The organism may not use every step.
Class: Metabolism > Glycan biosynthesis and metabolism

[Glycosaminoglycan biosynthesis, linkage tetrasaccharide (module M00057, complete in this genome)]
(1) [Protein]-L-serine => (Xyl)1 (Ser)1. UDP-D-xylose + [Protein]-L-serine <=> UDP + G00154 (R05925, EC 2.4.2.26). Catalysed by protein xylosyltransferase: XYLT1 (118021868), XYLT2 (118024769).
(2) (Xyl)1 (Ser)1 => (Gal)1 (Xyl)1 (Ser)1. UDP-D-galactose + G00154 <=> UDP + G00155 (R05926, EC 2.4.1.133). Catalysed by xylosylprotein 4-beta-galactosyltransferase: B4GALT7 (118016526).
(3) (Gal)1 (Xyl)1 (Ser)1 => (Gal)2 (Xyl)1 (Ser)1. UDP-D-galactose + G00155 <=> UDP + G00156 (R05927, EC 2.4.1.134). Catalysed by galactosylxylosylprotein 3-beta-galactosyltransferase: B3GALT6 (118020133).
(4) (Gal)2 (Xyl)1 (Ser)1 => (Gal)2 (GlcA)1 (Xyl)1 (Ser)1. UDP-D-glucuronate + G00156 <=> UDP + G00157 (R05928, EC 2.4.1.135). Catalysed by galactosylgalactosylxylosylprotein 3-beta-glucuronosyltransferase 3: B3GAT3 (118015942).

[Glycosaminoglycan biosynthesis, chondroitin sulfate backbone (module M00058, complete in this genome)]
(1) (Gal)2 (GlcA)1 (Xyl)1 (Ser)1 => (Gal)2 (GalNAc)1 (GlcA)1 (Xyl)1 (Ser)1. UDP-N-acetyl-D-galactosamine + G00157 <=> UDP + G00158 (R05929, EC 2.4.1.174). Catalysed by chondroitin sulfate N-acetylgalactosaminyltransferase 1/2: CSGALNACT1 (118009903), CSGALNACT2 (118023420).
(2) (Gal)2 (GalNAc)1 (GlcA)1 (Xyl)1 (Ser)1 => (Gal)2 (GalNAc)1 (GlcA)2 (Xyl)1 (Ser)1. UDP-D-glucuronate + G00158 <=> UDP + G00159 (R05931, EC 2.4.1.226). Catalysed by chondroitin polymerizing factor: CHPF (118012013); chondroitin polymerizing factor 2: CHPF2 (118026812); chondroitin sulfate synthase: CHSY3 (118016604), CHSY1 (118022987).
(3) (Gal)2 (GalNAc)1 (GlcA)2 (Xyl)1 (Ser)1 => (Gal)2 (GalNAc)2 (GlcA)2 (Xyl)1 (Ser)1. UDP-N-acetyl-D-galactosamine + G00159 <=> UDP + G00160 (R05932, EC 2.4.1.175). Catalysed by chondroitin polymerizing factor: CHPF; chondroitin sulfate synthase: CHSY3, CHSY1.

[Further reactions]
- Chondroitin <=> Dermatan (R04104, EC 5.1.3.19). Catalysed by chondroitin-glucuronate 5-epimerase: DSE (118000588), DSEL (118004685).

[Other genes on the map]
- CHST11 (117998795): chondroitin 4-sulfotransferase 11 [K01017; EC 2.8.2.5]
- CHST3 (118021123): chondroitin 6-sulfotransferase 3 [K01020; EC 2.8.2.17]
- UST (118001046): dermatan/chondrotin sulfate uronyl 2-O-sulfotransferase UST [K03193; EC 2.8.2.-]
- CHST12 (117999294): chondroitin 4-sulfotransferase 12 [K04742; EC 2.8.2.5]
- CHST7 (118009557): chondroitin 6-sulfotransferase 7 [K04743; EC 2.8.2.17]
- CHST13 (118005374): chondroitin 4-sulfotransferase 13 [K07779; EC 2.8.2.5]
- CHST14 (118003279): dermatan 4-sulfotransferase 1 [K08105; EC 2.8.2.35]
- CHST15 (118027443): carbohydrate sulfotransferase 15 [K08106; EC 2.8.2.33]

[Modules complete in this genome]
- Glycosaminoglycan biosynthesis, linkage tetrasaccharide (M00057)
- Glycosaminoglycan biosynthesis, chondroitin sulfate backbone (M00058)
